UDP-N-acetyl-alpha-D-glucosamine biosynthesis in Citrifermentans bremense

Class: Nucleotide-sugar biosynthesis. Proteins placed by automatic annotation (unreviewed entries).

Sub-pathway: UDP-N-acetyl-alpha-D-glucosamine from N-acetyl-alpha-D-glucosamine 1-phosphate
Step 1 of 1: UDP-N-acetylglucosamine diphosphorylase (EC 2.7.7.23); glucosamine-1-phosphate N-acetyltransferase (EC 2.3.1.157). Genes: glmU (GEOBRER4_n0092, A0A6S6LV10)
  N-acetyl-alpha-D-glucosamine 1-phosphate + UTP + H(+) = UDP-N-acetyl-alpha-D-glucosamine + diphosphate [RHEA:13509]
  alpha-D-glucosamine 1-phosphate + acetyl-CoA = N-acetyl-alpha-D-glucosamine 1-phosphate + CoA + H(+) [RHEA:13725]
